UDP-alpha-D-glucuronate biosynthesis in Okeania hirsuta

Class: Nucleotide-sugar biosynthesis. Proteins placed by automatic annotation (unreviewed entries).

Sub-pathway: UDP-alpha-D-glucuronate from UDP-alpha-D-glucose
Step 1 of 1: UDP-glucose 6-dehydrogenase (EC 1.1.1.22). Genes: D5R40_09570 (A0A3N6PFH7)
  UDP-alpha-D-glucose + 2 NAD(+) + H2O = UDP-alpha-D-glucuronate + 2 NADH + 3 H(+) [RHEA:23596]
